Pyruvate oxidation in Paenisporosarcina cavernae K2R23-3

Genome GCF_003595195.1 (Bacilli); 6 of 10 orthologous groups present.

- AcoB, Pyruvate/2-oxoglutarate/acetoin dehydrogenase complex, dehydrogenase (E1) component, beta subunit (COG0022; EC 1.2.4.1): D3873_RS04135 (WP_119882846.1, 325 aa), D3873_RS06360 (WP_119883264.1, 327 aa)
- AceF, Pyruvate/2-oxoglutarate dehydrogenase complex, dihydrolipoamide acyltransferase (E2) component (COG0508; EC 2.3.1.12): D3873_RS04140 (WP_119882847.1, 460 aa), D3873_RS06030 (WP_119883202.1, 425 aa), D3873_RS06355 (WP_119883263.1, 439 aa)
- PorA, Pyruvate:ferredoxin oxidoreductase or related 2-oxoacid:ferredoxin oxidoreductase, alpha subunit (COG0674; EC 1.2.7.1): D3873_RS05220 (WP_119883049.1, 584 aa)
- PorB, Pyruvate:ferredoxin oxidoreductase or related 2-oxoacid:ferredoxin oxidoreductase, beta subunit (COG1013; EC 1.2.7.1): D3873_RS05225 (WP_119883050.1, 288 aa)
- PorG, Pyruvate:ferredoxin oxidoreductase or related 2-oxoacid:ferredoxin oxidoreductase, gamma subunit (COG1014; EC 1.2.7.1): D3873_RS05220 (WP_119883049.1, 584 aa)
- AcoA, TPP-dependent pyruvate or acetoin dehydrogenase subunit alpha (COG1071; EC 1.2.4.1): D3873_RS04130 (WP_119882845.1, 373 aa), D3873_RS06365 (WP_119883265.1, 336 aa)
Not found in this genome: PorD (COG1144), PflD (COG1882), AceE (COG2609), PDC1 (COG3961)
